Nitrogen metabolism in Rhodococcus tukisamuensis NBRC 100609
Subsystem of EMBL GEMs Rhodococcus tukisamuensis NBRC 100609, a genome-scale metabolic model of Rhodococcus tukisamuensis NBRC 100609. It holds 6 reactions and 6 genes.
The model file names no subsystems; reactions are grouped by the subsystem or pathway that their identifiers have in BiGG, VMH, KEGG or MetaCyc, so a group may be only a fragment of its pathway.

reaction | equation | compartment | EC | gene rule | PMID
Carboxylic acid dissociation | CO2 + H2O <=> Carbonic acid | cytosol | - | WP_072845560.1 | -
Nitric oxide dioxygenase | Nicotinamide adenine dinucleotide - reduced + 2 Nitric oxide + 2 O2 => H+ + Nicotinamide adenine dinucleotide + 2 Nitrate | cytosol | 1.14.12.17 | WP_072843009.1 | -
Ferredoxin-nitrate reductase | 2 H+ + Nitrate + 2 Reduced ferredoxin => H2O + Nitrite + 2 Oxidized ferredoxin | cytosol | 1.7.7.2 | WP_072846714.1 | -
Nitrite reductase (NADH) | 4 H+ + 3 Nicotinamide adenine dinucleotide - reduced + Nitrite => H2O + 3 Nicotinamide adenine dinucleotide + Ammonium hydroxide | cytosol | - | WP_072843564.1 and WP_072843565.1 and WP_072845877.1 | -
Nitrite reductase (NADPH) | 4 H+ + 3 Nicotinamide adenine dinucleotide phosphate - reduced + Nitrite => H2O + 3 Nicotinamide adenine dinucleotide phosphate + Ammonium hydroxide | cytosol | 1.7.1.4 | WP_072843564.1 and WP_072843565.1 and WP_072845877.1 | -
Nitric oxide dioxygenase | Nicotinamide adenine dinucleotide phosphate - reduced + 2 Nitric oxide + 2 O2 => H+ + Nicotinamide adenine dinucleotide phosphate + 2 Nitrate | cytosol | 1.14.12.17 | WP_072843009.1 | -

Genes: WP_072845560.1, WP_072846714.1, WP_072843009.1, WP_072843564.1, WP_072843565.1, WP_072845877.1